# Amino sugar and nucleotide sugar metabolism - Spiroplasma citri
KEGG pathway sck00520
Organism: Spiroplasma citri (Prokaryotes > Bacteria > Mycoplasmatota > Spiroplasma)
Genes are placed on KEGG's reference pathway by orthology. The organism may not use every step.
Class: Metabolism > Glycan biosynthesis and metabolism

## UDP-Glc biosynthesis, Glc => UDP-Glc (module M00549, partly present)
1. alpha-D-Glucose => alpha-D-Glucose 6-phosphate. ATP + alpha-D-Glucose <=> ADP + alpha-D-Glucose 6-phosphate (R01786, EC 2.7.1.2). Catalysed by glucokinase: glk (SCITRI_00126).
2. alpha-D-Glucose 6-phosphate <=> D-Glucose 1-phosphate. D-Glucose 1-phosphate <=> alpha-D-Glucose 6-phosphate (R00959, EC 5.4.2.2). Catalysed by phosphoglucomutase: manB (SCITRI_00404).
3. D-Glucose 1-phosphate <=> UDP-glucose. Reaction R00289. No gene is listed for this step.

## Further reactions
  D-Fructose 6-phosphate <=> D-Mannose 6-phosphate. D-Mannose 6-phosphate <=> D-Fructose 6-phosphate (R00772, EC 5.3.1.8). Catalysed by mannose-6-phosphate isomerase: manA (SCITRI_00104).
  N-Acetyl-D-glucosamine => N-Acetyl-D-glucosamine 6-phosphate. Protein N(pi)-phospho-L-histidine + N-Acetyl-D-glucosamine <=> Protein histidine + N-Acetyl-D-glucosamine 6-phosphate (R05199, EC 2.7.1.193). Catalysed by sugar PTS system EIIA component: crr (SCITRI_001785).
  N-Acetylmuramate => N-Acetylmuramic acid 6-phosphate. N-Acetylmuramate + Protein N(pi)-phospho-L-histidine <=> N-Acetylmuramic acid 6-phosphate + Protein histidine (R08559, EC 2.7.1.192). Catalysed by sugar PTS system EIIA component: crr.
  alpha-D-Glucose 6-phosphate <=> beta-D-Fructose 6-phosphate (R02740, EC 5.3.1.9). Catalysed by glucose-6-phosphate isomerase: gpi (SCITRI_00316).
  alpha-D-Glucose 6-phosphate <=> D-Fructose 6-phosphate (R13199, EC 5.3.1.9). Catalysed by glucose-6-phosphate isomerase: gpi.
  D-Glucose => alpha-D-Glucose 6-phosphate. Protein N(pi)-phospho-L-histidine + D-Glucose <=> Protein histidine + alpha-D-Glucose 6-phosphate (R02738, EC 2.7.1.199). Catalysed by sugar PTS system EIIA component: crr; glucose PTS system EIICB or EIICBA component: SCITRI_001281, ptsG (SCITRI_001576).
